EMBL GEMs Oceanobacter kriegii DSM 6294: 4 hydroxyphenylacetate catabolism
Organism: Oceanobacter kriegii DSM 6294
7 reactions and 7 genes.
The model file names no subsystems; reactions are grouped by the subsystem or pathway that their identifiers have in BiGG, VMH, KEGG or MetaCyc, so a group may be only a fragment of its pathway.

reaction | equation | compartment | EC | gene rule | PMID
HPA3MO: 4 hydroxyphenylacetate 3 monooxygenase nadh | H+ + NADH + O2 + 4-Hydroxyphenylacetate -> H2O + NAD+ + 3-4-Dihydroxyphenylacetate | cytosol | 1.14.14.9 | WP_028295109.1 | -
DHPDO: 3 4 dihydroxyphenylacetate 2 3 dioxygenase | O2 + 3-4-Dihydroxyphenylacetate -> H+ + 2-Hydroxy-5-carboxymethylmuconate-Semialdehyde | cytosol | 1.13.11.15 | WP_028292669.1 | -
CMCMSAD: 4 carboxy 2 hydroxymuconate 6 semialdehyde dehydrogenase | H2O + NAD+ + 2-Hydroxy-5-carboxymethylmuconate-Semialdehyde -> 2 H+ + NADH + 5-Carboxymethyl-2-hydroxymuconate | cytosol | 1.2.1.60 | WP_028292659.1 | -
CMHMI: 5 carboxymethyl 2 hydroxymuconate delta isomerase | 5-Carboxymethyl-2-hydroxymuconate -> 5-Carboxy-2-oxohept-3-enedioate | cytosol | 5.3.3.10 | WP_028292658.1 | -
OPTCCL: 5 carboxy 2 oxohept 3 enedioate decarboxylation | H+ + 5-Carboxy-2-oxohept-3-enedioate -> CO2 + 2-Hydroxyhepta-2-4-dienedioate | cytosol | - | WP_051218927.1 | -
2HH24DDH: 2hh24dd hydratase | H2O + 2-Hydroxyhepta-2-4-dienedioate -> 4-Hydroxy-2-ketopimelate | cytosol | - | WP_028292662.1 | -
4H2KPILY: 4h2kpi Lyase | 4-Hydroxy-2-ketopimelate -> Pyruvate + Succinic semialdehyde | cytosol | 4.1.2.52 | WP_028292663.1 | -

Genes: WP_028292662.1, WP_028292663.1, WP_028292659.1, WP_028292658.1, WP_028292669.1, WP_028295109.1, WP_051218927.1